L-rhamnose degradation in Aquipluma nitroreducens

Class: Carbohydrate degradation. Proteins placed by automatic annotation (unreviewed entries).

Sub-pathway: glycerone phosphate from L-rhamnose
Step 1 of 3: L-rhamnose isomerase (EC 5.3.1.14). Genes: rhaA (AQPE_1826, A0A5K7S887)
  L-rhamnopyranose = L-rhamnulose [RHEA:23160]
